# TFF3
Organism: Homo sapiens
Evidence: text mining, prediction, high-throughput screens or automatic expansion of pathway diagrams; not curated as such by hand
Identifier: Q07654
Protein name: Trefoil factor 3

Text-mined or predicted regulation:
1. STAT3 (Signal transducer and activator of transcription 3) induces transcription of TFF3 [GEREDB; PMID 15579435, 20229017]
2. ESR1 (Estrogen receptor) regulates transcription of TFF3 [HTRIdb, PAZAR, DoRothEA confidence D; PMID 18414489]
3. NCOA2 (Nuclear receptor coactivator 2) induces transcription of TFF3 [ExTRI; PMID 23936147]
4. Transcription factors without a cited paper, each regulates transcription of TFF3: ASCL1 [ReMap, DoRothEA confidence D]; CEBPA, FOXA1, STAT1 [PAZAR, DoRothEA confidence D]; EP300, GATA2, HDAC2, JUND, MYC, TAL1 [ENCODE-distal]